Pathway: Tyrosine metabolism - Penicillium digitatum
KEGG pathway pdp00350
Organism: Penicillium digitatum (Eukaryotes > Fungi > Ascomycetes > Eurotiomycetes)
Genes are placed on KEGG's reference pathway by orthology. The organism may not use every step.
Class: Metabolism > Amino acid metabolism

## Tyrosine degradation, tyrosine => homogentisate (module M00044, complete in this genome)
1. L-Tyrosine <=> 3-(4-Hydroxyphenyl)pyruvate. L-Tyrosine + 2-Oxoglutarate <=> 3-(4-Hydroxyphenyl)pyruvate + L-Glutamate (R00734, EC 2.6.1.1, 2.6.1.5, 2.6.1.57, 2.6.1.9). Catalysed by histidinol-phosphate aminotransferase: PDIP_66960; aromatic amino acid aminotransferase I / 2-aminoadipate transaminase: PDIP_79130; aspartate aminotransferase, cytoplasmic: PDIP_40710, PDIP_61860, PDIP_65080; aspartate aminotransferase, mitochondrial: PDIP_24850.
2. 3-(4-Hydroxyphenyl)pyruvate => Homogentisate. 3-(4-Hydroxyphenyl)pyruvate + Oxygen <=> Homogentisate + CO2 (R02521, EC 1.13.11.27). Catalysed by 4-hydroxyphenylpyruvate dioxygenase: PDIP_36350.
3. Homogentisate => 4-Maleylacetoacetate. Homogentisate + Oxygen <=> 4-Maleylacetoacetate (R02519, EC 1.13.11.5). Catalysed by homogentisate 1,2-dioxygenase: PDIP_36330, PDIP_39100.
4. 4-Maleylacetoacetate <=> 4-Fumarylacetoacetate (R03181, EC 5.2.1.2). Catalysed by maleylacetoacetate isomerase: PDIP_36310.
5. 4-Fumarylacetoacetate => Acetoacetate + Fumarate. Acetoacetate + Fumarate <=> 4-Fumarylacetoacetate + H2O (R01364, EC 3.7.1.2). Catalysed by fumarylacetoacetase: PDIP_36320.

## Catecholamine biosynthesis, tyrosine => dopamine => noradrenaline => adrenaline (module M00042, partly present)
1. L-Tyrosine => 3,4-Dihydroxy-L-phenylalanine. L-Tyrosine + Oxygen <=> 3,4-Dihydroxy-L-phenylalanine + H2O (R00731, EC 1.14.18.1). Catalysed by tyrosinase: PDIP_10310.
2. 3,4-Dihydroxy-L-phenylalanine => Dopamine. 3,4-Dihydroxy-L-phenylalanine <=> Dopamine + CO2 (R02080, EC 4.1.1.28). Catalysed by aromatic-L-amino-acid/L-tryptophan decarboxylase: PDIP_67610.
3. Dopamine => L-Noradrenaline. Reaction R02535. No gene is listed for this step.
4. L-Noradrenaline => L-Adrenaline. Reaction R02533. No gene is listed for this step.

## Further reactions
* 3,4-Dihydroxyphenylacetate => Homovanillate. S-Adenosyl-L-methionine + 3,4-Dihydroxyphenylacetate <=> S-Adenosyl-L-homocysteine + Homovanillate (R03304, EC 2.1.1.6). Catalysed by catechol O-methyltransferase: PDIP_53050.
* 5,6-Dihydroxyindole => Indole-5,6-quinone. 2 5,6-Dihydroxyindole + Oxygen <=> 2 Indole-5,6-quinone + 2 H2O (R04884, EC 1.14.18.1). Catalysed by tyrosinase: PDIP_10310.
* L-Tyrosine => Tyramine. L-Tyrosine <=> Tyramine + CO2 (R00736, EC 4.1.1.28). Catalysed by aromatic-L-amino-acid/L-tryptophan decarboxylase: PDIP_67610.
* Tyramine => 4-Hydroxyphenylacetaldehyde. Tyramine + H2O + Oxygen <=> 4-Hydroxyphenylacetaldehyde + Ammonia + Hydrogen peroxide (R02382, EC 1.4.3.21, 1.4.3.4). Catalysed by monoamine oxidase: PDIP_40530; primary-amine oxidase: PDIP_13870, PDIP_19340, PDIP_53010, PDIP_82510.
* 3-Fumarylpyruvate => Pyruvate + Fumarate. 3-Fumarylpyruvate + H2O <=> Fumarate + Pyruvate (R01085, EC 3.7.1.5). Catalysed by acylpyruvate hydrolase: PDIP_00030.
* L-Tyrosine => Dopaquinone. 3,4-Dihydroxy-L-phenylalanine + L-Tyrosine + Oxygen <=> Dopaquinone + 3,4-Dihydroxy-L-phenylalanine + H2O (R02078, EC 1.14.18.1). Catalysed by tyrosinase: PDIP_10310.
* 2,4-Dihydroxyhept-2-enedioate => Succinate semialdehyde. Succinate semialdehyde + Pyruvate <=> 2,4-Dihydroxyhept-2-enedioate (R01647, EC 4.1.2.52). Catalysed by 4-hydroxy-2-oxoheptanedioate aldolase: PDIP_48290, PDIP_49830.
* Succinate semialdehyde => Succinate. Succinate semialdehyde + NAD+ + H2O <=> Succinate + NADH + H+ (R00713, EC 1.2.1.16). Catalysed by succinate-semialdehyde dehydrogenase / glutarate-semialdehyde dehydrogenase: PDIP_87990.
* Succinate semialdehyde => Succinate. Succinate semialdehyde + NADP+ + H2O <=> Succinate + NADPH + H+ (R00714, EC 1.2.1.16, 1.2.1.79). Catalysed by succinate-semialdehyde dehydrogenase / glutarate-semialdehyde dehydrogenase: PDIP_87990.
* Dopamine => 3,4-Dihydroxyphenylacetaldehyde. Dopamine + H2O + Oxygen <=> 3,4-Dihydroxyphenylacetaldehyde + Ammonia + Hydrogen peroxide (R04300, EC 1.4.3.21, 1.4.3.4). Catalysed by monoamine oxidase: PDIP_40530; primary-amine oxidase: PDIP_13870, PDIP_19340, PDIP_53010, PDIP_82510.
* Dopamine => 3-Methoxytyramine. S-Adenosyl-L-methionine + Dopamine <=> S-Adenosyl-L-homocysteine + 3-Methoxytyramine (R04301, EC 2.1.1.6). Catalysed by catechol O-methyltransferase: PDIP_53050.
* 3-Methoxytyramine => 3-Methoxy-4-hydroxyphenylacetaldehyde. 3-Methoxytyramine + H2O + Oxygen <=> 3-Methoxy-4-hydroxyphenylacetaldehyde + Hydrogen peroxide + Ammonia (R04890, EC 1.4.3.4). Catalysed by monoamine oxidase: PDIP_40530.
* L-Noradrenaline => 3,4-Dihydroxymandelaldehyde. L-Noradrenaline + H2O + Oxygen <=> 3,4-Dihydroxymandelaldehyde + Ammonia + Hydrogen peroxide (R02532, EC 1.4.3.4). Catalysed by monoamine oxidase: PDIP_40530.
* 3,4-Dihydroxymandelate <=> 3-Methoxy-4-hydroxymandelate. S-Adenosyl-L-methionine + 3,4-Dihydroxymandelate <=> S-Adenosyl-L-homocysteine + 3-Methoxy-4-hydroxymandelate (R04887, EC 2.1.1.6). Catalysed by catechol O-methyltransferase: PDIP_53050.
* L-Noradrenaline => L-Normetanephrine. S-Adenosyl-L-methionine + L-Noradrenaline <=> S-Adenosyl-L-homocysteine + L-Normetanephrine (R02534, EC 2.1.1.6). Catalysed by catechol O-methyltransferase: PDIP_53050.
* L-Normetanephrine => 3-Methoxy-4-hydroxyphenylglycolaldehyde. L-Normetanephrine + H2O + Oxygen <=> 3-Methoxy-4-hydroxyphenylglycolaldehyde + Ammonia + Hydrogen peroxide (R04893, EC 1.4.3.4). Catalysed by monoamine oxidase: PDIP_40530.
* L-Adrenaline => 3,4-Dihydroxymandelaldehyde. L-Adrenaline + H2O + Oxygen <=> 3,4-Dihydroxymandelaldehyde + Methylamine + Hydrogen peroxide (R02919, EC 1.4.3.4). Catalysed by monoamine oxidase: PDIP_40530.
* L-Adrenaline => L-Metanephrine. S-Adenosyl-L-methionine + L-Adrenaline <=> S-Adenosyl-L-homocysteine + L-Metanephrine (R02920, EC 2.1.1.6). Catalysed by catechol O-methyltransferase: PDIP_53050.
* L-Metanephrine => 3-Methoxy-4-hydroxyphenylglycolaldehyde. L-Metanephrine + H2O + Oxygen <=> 3-Methoxy-4-hydroxyphenylglycolaldehyde + Hydrogen peroxide + Methylamine (R04894, EC 1.4.3.4). Catalysed by monoamine oxidase: PDIP_40530.
* 3,4-Dihydroxyphenylethyleneglycol <=> 3,4-Dihydroxymandelaldehyde. 3,4-Dihydroxyphenylethyleneglycol + NAD+ <=> 3,4-Dihydroxymandelaldehyde + NADH + H+ (R04880, EC 1.1.1.1). Catalysed by S-(hydroxymethyl)glutathione dehydrogenase / alcohol dehydrogenase: PDIP_83260; alcohol dehydrogenase, propanol-preferring: PDIP_11190, PDIP_48210, PDIP_52740, PDIP_54040, PDIP_58230, PDIP_63660, PDIP_69940.
* 3,4-Dihydroxyphenylethyleneglycol => 3-Methoxy-4-hydroxyphenylethyleneglycol. S-Adenosyl-L-methionine + 3,4-Dihydroxyphenylethyleneglycol <=> S-Adenosyl-L-homocysteine + 3-Methoxy-4-hydroxyphenylethyleneglycol (R04881, EC 2.1.1.6). Catalysed by catechol O-methyltransferase: PDIP_53050.

## Modules complete in this genome
* Tyrosine degradation, tyrosine => homogentisate (M00044)
